One subsystem of EMBL GEMs Novosphingobium naphthalenivorans NBRC 102051, a genome-scale metabolic model of Novosphingobium naphthalenivorans NBRC 102051: 6 reactions and 4 genes.
The model file names no subsystems; reactions are grouped by the subsystem or pathway that their identifiers have in BiGG, VMH, KEGG or MetaCyc, so a group may be only a fragment of its pathway.

reaction | equation | compartment | EC | gene rule | PMID
Acyl Carrier Protein Synthase | CoA + H2O => 2 H+ + Pantetheine 4'-phosphate + Adenosine 3',5'-bisphosphate | cytosol | 3.6.1.- | WP_067737224.1 | -
Oxygen Independent coproporphyrinogen-III oxidase | 2 S-Adenosyl-L-methionine + Coproporphyrinogen III + 2 NADPH + 2 Ferredoxin (oxidized form 4:2) => 2 CO2 + 2 5'-Deoxyadenosine + 2 H+ + 2 L-Methionine + 2 NADP+ + Protoporphyrinogen IX + 2 Ferredoxin (reduced form 4:2) | cytosol | - | WP_067731871.1 | -
Hydroxymethylpyrimidine kinase (CTP) | 4-Amino-5-hydroxymethyl-2-methylpyrimidine + CTP => 4-Amino-2-methyl-5-phosphomethylpyrimidine + CDP + H+ | cytosol | - | WP_067737601.1 | -
Hydroxymethylpyrimidine kinase (UTP) | 4-Amino-5-hydroxymethyl-2-methylpyrimidine + UTP => 4-Amino-2-methyl-5-phosphomethylpyrimidine + H+ + UDP | cytosol | - | WP_067737601.1 | -
Hydroxymethylpyrimidine kinase (GTP) | 4-Amino-5-hydroxymethyl-2-methylpyrimidine + GTP => 4-Amino-2-methyl-5-phosphomethylpyrimidine + GDP + H+ | cytosol | - | WP_067737601.1 | -
Phosphopantothenate-cysteine ligase | D-4'-Phosphopantothenate + CTP + L-Cysteine => N-((R)-4-Phosphopantothenoyl)-L-cysteine + CDP + H+ + Phosphate | cytosol | 6.3.2.5 | WP_067734684.1 | -

Genes: WP_067737224.1, WP_067731871.1, WP_067737601.1, WP_067734684.1

Subsystem: Vitamins and Cofactor Biosynthesis